Siroheme biosynthesis in Ureibacillus xyleni

Class: Porphyrin-containing compound metabolism. Proteins placed by automatic annotation (unreviewed entries).

Sub-pathway: sirohydrochlorin from precorrin-2
Step 1 of 1: precorrin-2 dehydrogenase (EC 1.3.1.76). Genes: SAMN05880501_103263 (A0A285S8B5)
  precorrin-2 + NAD(+) = sirohydrochlorin + NADH + 2 H(+) [RHEA:15613]
